# RNA biosynthesis > RNA polymerase II-dependent transcription > pre-initiation complex > TFIIa basal transcription factor complex > small subunit

Organism: Ostreococcus lucimarinus
Source: MapMan bin assignment (Mercator4 X4, Ensembl Plants 39)

Genes assigned to this bin (1):
- Tf2aS (Transcription initiation factor IIA gamma chain, probable)

Identifier: 15.3.2.1.2
Parent bin: RNA biosynthesis > RNA polymerase II-dependent transcription > pre-initiation complex > TFIIa basal transcription factor complex
